Pentose and glucuronate interconversions - Pseudomonas bubulae
KEGG pathway pbub00040
Organism: Pseudomonas bubulae (Prokaryotes > Bacteria > other Gammaproteobacteria > Pseudomonas)
Projected from a reference pathway through KEGG orthologs, so not all of it need apply to this organism.
Only part of this genome's gene assignments is listed here.
Class: Metabolism > Carbohydrate metabolism

Reactions
  D-Xylulose <=> D-Xylulose 5-phosphate. ATP + D-Xylulose <=> ADP + D-Xylulose 5-phosphate (R01639, EC 2.7.1.17). Catalysed by xylulokinase: xylB (V6B39_15190).
  D-Glucose 1-phosphate => UDP-glucose. UTP + D-Glucose 1-phosphate <=> Diphosphate + UDP-glucose (R00289, EC 2.7.7.9). Catalysed by UTP--glucose-1-phosphate uridylyltransferase: galU (V6B39_16205).
  D-Mannonate <=> 2-Dehydro-3-deoxy-D-gluconate. D-Mannonate <=> 2-Dehydro-3-deoxy-D-gluconate + H2O (R05606, EC 4.2.1.8). Catalysed by mannonate dehydratase: manD (V6B39_08650).
  D-Ribulose 5-phosphate <=> D-Xylulose 5-phosphate (R01529, EC 5.1.3.1). Catalysed by ribulose-phosphate 3-epimerase: rpe (V6B39_06185).
